Organism: Sorghum bicolor
Source: MapMan bin assignment (PLAZA 5.0)

Genes assigned to this bin (1):
- LOC8069547 (UDP-N-acetylglucosamine--N-acetylmuramyl-(pentapeptide) pyrophosphoryl-undecaprenol N-acetylglucosamine transferase)

MapMan bin: Cell cycle organisation > organelle division > plastid division > peptidoglycan system > GlcNAc:UDP-N-acetylmuramic acid pentapeptide-PP-undecaprenol formation > enzyme MurG
Identifier: 13.6.1.8.3.2
Parent bin: Cell cycle organisation > organelle division > plastid division > peptidoglycan system > GlcNAc:UDP-N-acetylmuramic acid pentapeptide-PP-undecaprenol formation
